Heme O biosynthesis in Pseudoduganella lurida

Class: Porphyrin-containing compound metabolism. Proteins placed by automatic annotation (unreviewed entries).

Sub-pathway: heme O from protoheme
Step 1 of 1: heme o synthase (EC 2.5.1.141). Genes: ctaB (IP91_03542, A0A562R3D7)
  heme b + (2E,6E)-farnesyl diphosphate + H2O = Fe(II)-heme o + diphosphate [RHEA:28070]
